A KEGG organism pathway
Organism: Cytobacillus pseudoceanisediminis (Prokaryotes > Bacteria > Bacilli > Cytobacillus)
The steps and any description are KEGG's general ones. This genome's genes are matched to them by orthology.
Only part of this genome's gene assignments is listed here.

[Reaction sequence 1]
1) D-Fructose 6-phosphate => D-Glucosamine 6-phosphate. L-Glutamine + D-Fructose 6-phosphate <=> L-Glutamate + D-Glucosamine 6-phosphate (R00768, EC 2.6.1.16). Catalysed by glutamine---fructose-6-phosphate transaminase (isomerizing): glmS (M5V91_21170).
2) D-Glucosamine 6-phosphate <=> alpha-D-Glucosamine 1-phosphate. alpha-D-Glucosamine 1-phosphate <=> D-Glucosamine 6-phosphate (R02060, EC 5.4.2.10). Catalysed by phosphoglucosamine mutase: glmM (M5V91_21175).
3) alpha-D-Glucosamine 1-phosphate => N-Acetyl-alpha-D-glucosamine 1-phosphate. Acetyl-CoA + alpha-D-Glucosamine 1-phosphate <=> CoA + N-Acetyl-alpha-D-glucosamine 1-phosphate (R05332, EC 2.3.1.157). Catalysed by bifunctional UDP-N-acetylglucosamine pyrophosphorylase / glucosamine-1-phosphate N-acetyltransferase: glmU (M5V91_21910).
4) N-Acetyl-alpha-D-glucosamine 1-phosphate => UDP-N-acetyl-alpha-D-glucosamine. UTP + N-Acetyl-alpha-D-glucosamine 1-phosphate <=> Diphosphate + UDP-N-acetyl-alpha-D-glucosamine (R00416, EC 2.7.7.23). Catalysed by bifunctional UDP-N-acetylglucosamine pyrophosphorylase / glucosamine-1-phosphate N-acetyltransferase: glmU.

[Reaction sequence 2]
1) alpha-D-Glucose => alpha-D-Glucose 6-phosphate. ATP + alpha-D-Glucose <=> ADP + alpha-D-Glucose 6-phosphate (R01786, EC 2.7.1.2). Catalysed by glucokinase: M5V91_00480.
2) alpha-D-Glucose 6-phosphate <=> D-Glucose 1-phosphate. D-Glucose 1-phosphate <=> alpha-D-Glucose 6-phosphate (R00959, EC 5.4.2.2). Catalysed by phosphoglucomutase: M5V91_15220.
3) D-Glucose 1-phosphate <=> UDP-glucose. UTP + D-Glucose 1-phosphate <=> Diphosphate + UDP-glucose (R00289, EC 2.7.7.9). Catalysed by UTP--glucose-1-phosphate uridylyltransferase: galU (M5V91_17340), galU (M5V91_24355), galU (M5V91_26120).

[Further reactions]
- UDP-glucuronate <=> UDP-D-galacturonate (R01385, EC 5.1.3.6). Catalysed by UDP-glucuronate 4-epimerase: M5V91_24415.
- UDP-glucose <=> UDP-alpha-D-galactose (R00291, EC 5.1.3.2). Catalysed by UDP-glucose 4-epimerase: galE (M5V91_17345), galE (M5V91_24440).
- D-Glucosamine 6-phosphate => D-Fructose 6-phosphate. D-Glucosamine 6-phosphate + H2O <=> D-Fructose 6-phosphate + Ammonia (R00765, EC 3.5.99.6). Catalysed by glucosamine-6-phosphate deaminase: nagB (M5V91_07210), nagB (M5V91_24925).
- UDP-N-acetyl-alpha-D-glucosamine <=> UDP-N-acetyl-D-mannosamine (R00420, EC 5.1.3.14). Catalysed by UDP-N-acetylglucosamine 2-epimerase (non-hydrolysing): wecB (M5V91_09660), wecB (M5V91_23340).
- N-Acetyl-D-glucosamine 6-phosphate => D-Glucosamine 6-phosphate. N-Acetyl-D-glucosamine 6-phosphate + H2O <=> D-Glucosamine 6-phosphate + Acetate (R02059, EC 3.5.1.25). Catalysed by N-acetylglucosamine-6-phosphate deacetylase: nagA (M5V91_10285), nagA (M5V91_24930).
- N-Acetyl-D-glucosamine => N-Acetyl-D-glucosamine 6-phosphate. Protein N(pi)-phospho-L-histidine + N-Acetyl-D-glucosamine <=> Protein histidine + N-Acetyl-D-glucosamine 6-phosphate (R05199, EC 2.7.1.193). Catalysed by N-acetylglucosamine PTS system EIICBA or EIICB component: nagE (M5V91_03070), nagE (M5V91_07205).
- Chitobiose => N-Acetyl-D-glucosamine. Chitobiose + H2O <=> 2 N-Acetyl-D-glucosamine (R00022, EC 3.2.1.52). Catalysed by beta-N-acetylhexosaminidase: M5V91_03060.
- N-Acetylmuramic acid 6-phosphate <=> N-Acetyl-D-glucosamine 6-phosphate. (R)-Lactate + N-Acetyl-D-glucosamine 6-phosphate <=> N-Acetylmuramic acid 6-phosphate + H2O (R08555, EC 4.2.1.126). Catalysed by N-acetylmuramic acid 6-phosphate etherase: murQ (M5V91_24935).
- D-Glucose => alpha-D-Glucose 6-phosphate. Protein N(pi)-phospho-L-histidine + D-Glucose <=> Protein histidine + alpha-D-Glucose 6-phosphate (R02738, EC 2.7.1.199). Catalysed by maltose/glucose PTS system EIICB component: M5V91_19770; glucose PTS system EIICBA or EIICB component: ptsG (M5V91_20415).
- N-Acetyl-D-galactosamine => N-Acetyl-D-galactosamine 6-phosphate. N-Acetyl-D-galactosamine + Protein N(pi)-phospho-L-histidine <=> N-Acetyl-D-galactosamine 6-phosphate + Protein histidine (R08366, EC 2.7.1.-). Catalysed by N-acetylgalactosamine PTS system EIIA component: agaF (M5V91_10290); N-acetylgalactosamine PTS system EIID component: agaW (M5V91_10295).
- D-Galactosamine => D-Galactosamine 6-phosphate. D-Galactosamine + Protein N(pi)-phospho-L-histidine <=> D-Galactosamine 6-phosphate + Protein histidine (R08367, EC 2.7.1.-). Catalysed by N-acetylgalactosamine PTS system EIIA component: agaF.

Name of this pathway: Amino sugar and nucleotide sugar metabolism - Cytobacillus pseudoceanisediminis
KEGG pathway cpss00520
Class: Metabolism > Glycan biosynthesis and metabolism

[Modules complete in this genome]
- UDP-Glc biosynthesis, Glc => UDP-Glc (M00549)
- UDP-GlcNAc biosynthesis, prokaryotes, Fru-6P => UDP-GlcNAc (M00909)
- UDP-GlcA/GalA biosynthesis, UDP-Glc => UDP-GlcA => UDP-GalA (M00999)
